Organism: Triticum aestivum
Source: MapMan bin assignment (PLAZA 5.0)

Genes assigned to this bin (3):
- LOC123098006 (ERAD-associated E3 ubiquitin-protein ligase component HRD3)
- LOC123092706 (ERAD-associated E3 ubiquitin-protein ligase component HRD3)
- LOC123085339 (ERAD-associated E3 ubiquitin-protein ligase component HRD3)

MapMan bin: Protein homeostasis > ubiquitin-proteasome system > membrane-associated protein degradation > ER-associated protein degradation (ERAD) > HRD1 E3 ubiquitin ligase complex > adaptor protein component HRD3
Identifier: 19.2.4.2.1.3
Parent bin: Protein homeostasis > ubiquitin-proteasome system > membrane-associated protein degradation > ER-associated protein degradation (ERAD) > HRD1 E3 ubiquitin ligase complex
